Protein glycosylation in Perca fluviatilis

Class: Protein modification. Proteins placed by automatic annotation (unreviewed entries).

Member: alpha-1,3-mannosyl-glycoprotein 2-beta-N-acetylglucosaminyltransferase (EC 2.4.1.101). Genes: PFLUV_G00152080 (A0A6A5ES64), PFLUV_G00088930 (A0A6A5FC52)
  N(4)-(alpha-D-Man-(1->3)-[alpha-D-Man-(1->3)-[alpha-D-Man-(1->6)]-alpha-D-Man-(1->6)]-beta-D-Man-(1->4)-beta-D-GlcNAc-(1->4)-beta-D-GlcNAc)-L-asparaginyl-[protein] (N-glucan mannose isomer 5A1,2) + UDP-N-acetyl-alpha-D-glucosamine = N(4)-{beta-D-GlcNAc-(1->2)-alpha-D-Man-(1->3)-[alpha-D-Man-(1->3)-[alpha-D-Man-(1->6)]-alpha-D-Man-(1->6)]-beta-D-Man-(1->4)-beta-D-GlcNAc-(1->4)-beta-D-GlcNAc}-L-asparaginyl-[protein] + UDP + H(+) [RHEA:11456]
Member: glycoprotein 6-alpha-L-fucosyltransferase (EC 2.4.1.68). Genes: PFLUV_G00214980 (A0A6A5ED37)
  N(4)-{beta-D-GlcNAc-(1->2)-alpha-D-Man-(1->3)-[beta-D-GlcNAc-(1->2)-alpha-D-Man-(1->6)]-beta-D-Man-(1->4)-beta-D-GlcNAc-(1->4)-beta-D-GlcNAc}-L-asparaginyl-[protein] + GDP-beta-L-fucose = an N(4)-{beta-D-GlcNAc-(1->2)-alpha-D-Man-(1->3)-[beta-D-GlcNAc-(1->2)-alpha-D-Man-(1->6)]-beta-D-Man-(1->4)-beta-D-GlcNAc-(1->4)-[alpha-L-Fuc-(1->6)]-beta-D-GlcNAc}-L-asparaginyl-[protein] + GDP + H(+) [RHEA:12985]
Member: UDP-N-acetylglucosamine--dolichyl-phosphate N-acetylglucosaminephosphotransferase (EC 2.7.8.15). Genes: PFLUV_G00192980 (A0A6A5ERP7)
  a di-trans,poly-cis-dolichyl phosphate + UDP-N-acetyl-alpha-D-glucosamine = an N-acetyl-alpha-D-glucosaminyl-diphospho-di-trans,poly-cis-dolichol + UMP [RHEA:13289]
Member: dolichyldiphosphatase (EC 3.6.1.43). Genes: PFLUV_G00203670 (A0A6A5EAC9)
  a di-trans,poly-cis-dolichyl diphosphate + H2O = a di-trans,poly-cis-dolichyl phosphate + phosphate + H(+) [RHEA:14385]
Member: xylosylprotein 4-beta-galactosyltransferase (EC 2.4.1.133). Genes: PFLUV_G00127270 (A0A6A5FAQ3)
  3-O-(beta-D-xylosyl)-L-seryl-[protein] + UDP-alpha-D-galactose = 3-O-(beta-D-galactosyl-(1->4)-beta-D-xylosyl)-L-seryl-[protein] + UDP + H(+) [RHEA:15297]
Member: N-acetylgalactosaminide beta-1,3-galactosyltransferase (EC 2.4.1.122). Genes: PFLUV_G00058800 (A0A6A5FF93), PFLUV_G00043420 (A0A6A5FL55)
  an N-acetyl-alpha-D-galactosaminyl derivative + UDP-alpha-D-galactose = a beta-D-galactosyl-(1->3)-N-acetyl-alpha-D-galactosaminyl derivative + UDP + H(+) [RHEA:15621]
Member: alpha-1,6-mannosyl-glycoprotein 6-beta-N-acetylglucosaminyltransferase (EC 2.4.1.155). Genes: PFLUV_G00244500 (A0A6A5DPP3), PFLUV_G00271230 (A0A6A5DTM6), PFLUV_G00174680 (A0A6A5ETF2), PFLUV_G00142660 (A0A6A5F4G6), PFLUV_G00007540 (A0A6A5FQY8)
  N(4)-{beta-D-GlcNAc-(1->2)-[beta-D-GlcNAc-(1->4)]-alpha-D-Man-(1->3)-[beta-D-GlcNAc-(1->2)-alpha-D-Man-(1->6)]-beta-D-Man-(1->4)-beta-D-GlcNAc-(1->4)-beta-D-GlcNAc}-L-asparaginyl-[protein] + UDP-N-acetyl-alpha-D-glucosamine = N(4)-{beta-D-GlcNAc-(1->2)-[beta-D-GlcNAc-(1->4)]-alpha-D-Man-(1->3)-[beta-D-GlcNAc-(1->2)-[beta-D-GlcNAc-(1->6)]-alpha-D-Man-(1->6)]-beta-D-Man-(1->4)-beta-D-GlcNAc-(1->4)-beta-D-GlcNAc}-L-asparaginyl-[protein] + UDP + H(+) [RHEA:16921]
Member: dolichyl-phosphate-mannose--protein mannosyltransferase (EC 2.4.1.109). Genes: PFLUV_G00234390 (A0A6A5EFW4)
  a di-trans,poly-cis-dolichyl beta-D-mannosyl phosphate + L-seryl-[protein] = 3-O-(alpha-D-mannosyl)-L-seryl-[protein] + a di-trans,poly-cis-dolichyl phosphate + H(+) [RHEA:17377]
  a di-trans,poly-cis-dolichyl beta-D-mannosyl phosphate + L-threonyl-[protein] = 3-O-(alpha-D-mannosyl)-L-threonyl-[protein] + a di-trans,poly-cis-dolichyl phosphate + H(+) [RHEA:53396]
Member: N-acetyllactosamine synthase (EC 2.4.1.90). Genes: PFLUV_G00254690 (A0A6A5DYW0), PFLUV_G00192590 (A0A6A5E7C5), PFLUV_G00134670 (A0A6A5ERV8), PFLUV_G00127560 (A0A6A5F183), PFLUV_G00088640 (A0A6A5FA90)
  N-acetyl-D-glucosamine + UDP-alpha-D-galactose = beta-D-galactosyl-(1->4)-N-acetyl-D-glucosamine + UDP + H(+) [RHEA:17745]
Member: N-acetyllactosamine synthase (EC 2.4.1.90); neolactotriaosylceramide beta-1,4-galactosyltransferase (EC 2.4.1.275); beta-N-acetylglucosaminylglycopeptide beta-1,4-galactosyltransferase (EC 2.4.1.38). Genes: PFLUV_G00057810 (A0A6A5FH82)
  N-acetyl-D-glucosamine + UDP-alpha-D-galactose = beta-D-galactosyl-(1->4)-N-acetyl-D-glucosamine + UDP + H(+) [RHEA:17745]
  a beta-D-GlcNAc-(1->3)-beta-D-Gal-(1->4)-beta-D-Glc-(1<->1)-Cer(d18:1(4E)) + UDP-alpha-D-galactose = a neolactoside nLc4Cer(d18:1(4E)) + UDP + H(+) [RHEA:31499]
  an N-acetyl-beta-D-glucosaminyl derivative + UDP-alpha-D-galactose = a beta-D-galactosyl-(1->4)-N-acetyl-beta-D-glucosaminyl derivative + UDP + H(+) [RHEA:22932]
  a neolactoside IV(3)-beta-GlcNAc-nLc4Cer + UDP-alpha-D-galactose = a neolactoside nLc6Cer + UDP + H(+) [RHEA:62548]
  a beta-D-glucosylceramide + UDP-alpha-D-galactose = a beta-D-galactosyl-(1->4)-beta-D-glucosyl-(1<->1)-ceramide + UDP + H(+) [RHEA:62552]
Member: N-acetylglucosaminyl-proteoglycan 4-beta-glucuronosyltransferase (EC 2.4.1.225); glucuronosyl-N-acetylglucosaminyl-proteoglycan 4-alpha-N-acetylglucosaminyltransferase (EC 2.4.1.224). Genes: PFLUV_G00157990 (A0A6A5E174), PFLUV_G00216030 (A0A6A5E3A2), PFLUV_G00157910 (A0A6A5EST4), PFLUV_G00081860 (A0A6A5FGQ0)
  3-O-{alpha-D-GlcNAc-[(1->4)-beta-D-GlcA-(1->4)-alpha-D-GlcNAc](n)-(1->4)-beta-D-GlcA-(1->3)-beta-D-Gal-(1->3)-beta-D-Gal-(1->4)-beta-D-Xyl}-L-seryl-[protein] + UDP-alpha-D-glucuronate = 3-O-{[(1->4)-beta-D-GlcA-(1->4)-alpha-D-GlcNAc](n+1)-(1->4)-beta-D-GlcA-(1->3)-beta-D-Gal-(1->3)-beta-D-Gal-(1->4)-beta-D-Xyl}-L-seryl-[protein] + UDP + H(+) [RHEA:20908]
  3-O-{[(1->4)-beta-D-GlcA-(1->4)-alpha-D-GlcNAc](n)-(1->4)-beta-D-GlcA-(1->3)-beta-D-Gal-(1->3)-beta-D-Gal-(1->4)-beta-D-Xyl}-L-seryl-[protein] + UDP-N-acetyl-alpha-D-glucosamine = 3-O-{alpha-D-GlcNAc-[(1->4)-beta-D-GlcA-(1->4)-alpha-D-GlcNAc](n)-(1->4)-beta-D-GlcA-(1->3)-beta-D-Gal-(1->3)-beta-D-Gal-(1->4)-beta-D-Xyl}-L-seryl-[protein] + UDP + H(+) [RHEA:16213]
Member: dolichyl-phosphate beta-D-mannosyltransferase (EC 2.4.1.83). Genes: PFLUV_G00062740 (A0A6A5FIC5)
  a di-trans,poly-cis-dolichyl phosphate + GDP-alpha-D-mannose = a di-trans,poly-cis-dolichyl beta-D-mannosyl phosphate + GDP [RHEA:21184]
Member: dolichyl-diphosphooligosaccharide--protein glycotransferase (EC 2.4.99.18). Genes: PFLUV_G00195580 (A0A6A5E8B8), PFLUV_G00157540 (A0A6A5ETP5)
  a di-trans,poly-cis-dolichyl diphosphooligosaccharide + L-asparaginyl-[protein] = N(4)-(oligosaccharide-(1->4)-N-acetyl-beta-D-glucosaminyl-(1->4)-N-acetyl-beta-D-glucosaminyl)-L-asparaginyl-[protein] + a di-trans,poly-cis-dolichyl diphosphate + H(+) [RHEA:22980]
Member: galactosylgalactosylxylosylprotein 3-beta-glucuronosyltransferase (EC 2.4.1.135). Genes: PFLUV_G00227170 (A0A6A5DSB6), PFLUV_G00195610 (A0A6A5EKP5), PFLUV_G00164420 (A0A6A5EQ49), PFLUV_G00019960 (A0A6A5FPE1)
  3-O-(beta-D-galactosyl-(1->3)-beta-D-galactosyl-(1->4)-beta-D-xylosyl)-L-seryl-[protein] + UDP-alpha-D-glucuronate = 3-O-(beta-D-GlcA-(1->3)-beta-D-Gal-(1->3)-beta-D-Gal-(1->4)-beta-D-Xyl)-L-seryl-[protein] + UDP + H(+) [RHEA:24168]
Member: GDP-Man:Man1GlcNAc2-PP-dolichol alpha-1,3-mannosyltransferase (EC 2.4.1.132); GDP-Man:Man2GlcNAc2-PP-dolichol alpha-1,6-mannosyltransferase (EC 2.4.1.257). Genes: PFLUV_G00084530 (A0A6A5FE05)
  a beta-D-Man-(1->4)-beta-D-GlcNAc-(1->4)-alpha-D-GlcNAc-diphospho-di-trans,poly-cis-dolichol + GDP-alpha-D-mannose = an alpha-D-Man-(1->3)-beta-D-Man-(1->4)-beta-D-GlcNAc-(1->4)-alpha-D-GlcNAc-diphospho-di-trans,poly-cis-dolichol + GDP + H(+) [RHEA:29515]
  an alpha-D-Man-(1->3)-beta-D-Man-(1->4)-beta-D-GlcNAc-(1->4)-alpha-D-GlcNAc-diphospho-di-trans,poly-cis-dolichol + GDP-alpha-D-mannose = an alpha-D-Man-(1->3)-[alpha-D-Man-(1->6)]-beta-D-Man-(1->4)-beta-D-GlcNAc-(1->4)-alpha-D-GlcNAc-diphospho-di-trans,poly-cis-dolichol + GDP + H(+) [RHEA:29519]
Member: GDP-Man:Man3GlcNAc2-PP-dolichol alpha-1,2-mannosyltransferase (EC 2.4.1.131). Genes: PFLUV_G00272520 (A0A6A5DM38)
  an alpha-D-Man-(1->3)-[alpha-D-Man-(1->6)]-beta-D-Man-(1->4)-beta-D-GlcNAc-(1->4)-alpha-D-GlcNAc-diphospho-di-trans,poly-cis-dolichol + 2 GDP-alpha-D-mannose = an alpha-D-Man-(1->2)-alpha-D-Man-(1->2)-alpha-D-Man-(1->3)-[alpha-D-Man-(1->6)]-beta-D-Man-(1->4)-beta-D-GlcNAc-(1->4)-alpha-D-GlcNAc-diphospho-di-trans,poly-cis-dolichol + 2 GDP + 2 H(+) [RHEA:29523]
Member: dolichyl-P-Man:Man5GlcNAc2-PP-dolichol alpha-1,3-mannosyltransferase (EC 2.4.1.258). Genes: PFLUV_G00136900 (A0A6A5F0Q9), PFLUV_G00136890 (A0A6A5F5K9)
  an alpha-D-Man-(1->2)-alpha-D-Man-(1->2)-alpha-D-Man-(1->3)-[alpha-D-Man-(1->6)]-beta-D-Man-(1->4)-beta-D-GlcNAc-(1->4)-alpha-D-GlcNAc-diphospho-di-trans,poly-cis-dolichol + a di-trans,poly-cis-dolichyl beta-D-mannosyl phosphate = an alpha-D-Man-(1->2)-alpha-D-Man-(1->2)-alpha-D-Man-(1->3)-[alpha-D-Man-(1->3)-alpha-D-Man-(1->6)]-beta-D-Man-(1->4)-beta-D-GlcNAc-(1->4)-alpha-D-GlcNAc-diphospho-di-trans,poly-cis-dolichol + a di-trans,poly-cis-dolichyl phosphate + H(+) [RHEA:29527]
Member: dolichyl-P-Man:Man7GlcNAc2-PP-dolichol alpha-1,6-mannosyltransferase (EC 2.4.1.260). Genes: PFLUV_G00265720 (A0A6A5E342)
  an alpha-D-Man-(1->2)-alpha-D-Man-(1->2)-alpha-D-Man-(1->3)-[alpha-D-Man-(1->2)-alpha-D-Man-(1->3)-alpha-D-Man-(1->6)]-beta-D-Man-(1->4)-beta-D-GlcNAc-(1->4)-alpha-D-GlcNAc-diphospho-di-trans,poly-cis-dolichol + a di-trans,poly-cis-dolichyl beta-D-mannosyl phosphate = an alpha-D-Man-(1->2)-alpha-D-Man-(1->2)-alpha-D-Man-(1->3)-[alpha-D-Man-(1->2)-alpha-D-Man-(1->3)-[alpha-D-Man-(1->6)]-alpha-D-Man-(1->6)]-beta-D-Man-(1->4)-beta-D-GlcNAc-(1->4)-alpha-D-GlcNAc-diphospho-di-trans,poly-cis-dolichol + a di-trans,poly-cis-dolichyl phosphate + H(+) [RHEA:29535]
Member: dolichyl-P-Glc:Man9GlcNAc2-PP-dolichol alpha-1,3-glucosyltransferase (EC 2.4.1.267). Genes: PFLUV_G00107800 (A0A6A5EX89)
  an alpha-D-Man-(1->2)-alpha-D-Man-(1->2)-alpha-D-Man-(1->3)-[alpha-D-Man-(1->2)-alpha-D-Man-(1->3)-[alpha-D-Man-(1->2)-alpha-D-Man-(1->6)]-alpha-D-Man-(1->6)]-beta-D-Man-(1->4)-beta-D-GlcNAc-(1->4)-alpha-D-GlcNAc-diphospho-di-trans,poly-cis-dolichol + a di-trans,poly-cis-dolichyl beta-D-glucosyl phosphate = an alpha-D-Glc-(1->3)-alpha-D-Man-(1->2)-alpha-D-Man-(1->2)-alpha-D-Man-(1->3)-[alpha-D-Man-(1->2)-alpha-D-Man-(1->3)-[alpha-D-Man-(1->2)-alpha-D-Man-(1->6)]-alpha-D-Man-(1->6)]-beta-D-Man-(1->4)-beta-D-GlcNAc-(1->4)-alpha-D-GlcNAc-diphospho-di-trans,poly-cis-dolichol + a di-trans,poly-cis-dolichyl phosphate + H(+) [RHEA:30635]
Member: glucosylceramide beta-1,4-galactosyltransferase (EC 2.4.1.274). Genes: PFLUV_G00114080 (A0A6A5F9Y7), PFLUV_G00057420 (A0A6A5FD20)
  a beta-D-glucosyl-(1<->1')-N-acylsphing-4-enine + UDP-alpha-D-galactose = a beta-D-Gal-(1->4)-beta-D-Glc-(1<->1)-Cer(d18:1(4E)) + UDP + H(+) [RHEA:31495]
Member: protein O-mannose beta-1,4-N-acetylglucosaminyltransferase (EC 2.4.1.312). Genes: PFLUV_G00079840 (A0A6A5FD71)
  3-O-(alpha-D-mannosyl)-L-threonyl-[protein] + UDP-N-acetyl-alpha-D-glucosamine = 3-O-(N-acetyl-beta-D-glucosaminyl-(1->4)-alpha-D-mannosyl)-L-threonyl-[protein] + UDP + H(+) [RHEA:37663]
Member. Genes: PFLUV_G00167100 (A0A6A5EQR4)
  3-O-[beta-D-Xyl-(1->4)-Rib-ol-P-Rib-ol-P-3-beta-D-GalNAc-(1->3)-beta-D-GlcNAc-(1->4)-(O-6-P-alpha-D-Man)]-Thr-[protein] + UDP-alpha-D-glucuronate = 3-O-[beta-D-GlcA-(1->3)-beta-D-Xyl-(1->4)-Rib-ol-P-Rib-ol-P-3-beta-D-GalNAc-(1->3)-beta-D-GlcNAc-(1->4)-(O-6-P-alpha-D-Man)]-Thr-[protein] + UDP + H(+) [RHEA:46860]
Member: polypeptide N-acetylgalactosaminyltransferase (EC 2.4.1.41). Genes: PFLUV_G00259970 (A0A6A5DPM1), PFLUV_G00229500 (A0A6A5DQB8), PFLUV_G00187450 (A0A6A5DUM0), PFLUV_G00187500 (A0A6A5EBE3), PFLUV_G00216720 (A0A6A5ES59), PFLUV_G00033870 (A0A6A5EUI4), PFLUV_G00144570 (A0A6A5F2U4), PFLUV_G00059030 (A0A6A5FMI1), PFLUV_G00013930 (A0A6A5FSJ6)
  L-threonyl-[protein] + UDP-N-acetyl-alpha-D-galactosamine = a 3-O-[N-acetyl-alpha-D-galactosaminyl]-L-threonyl-[protein] + UDP + H(+) [RHEA:52424]
  L-seryl-[protein] + UDP-N-acetyl-alpha-D-galactosamine = a 3-O-[N-acetyl-alpha-D-galactosaminyl]-L-seryl-[protein] + UDP + H(+) [RHEA:23956]
Member: ditrans,polycis-polyprenyl diphosphate synthase [(2E,6E)-farnesyl diphosphate specific] (EC 2.5.1.87). Genes: PFLUV_G00207500 (A0A6A5E6F8)
  n isopentenyl diphosphate + (2E,6E)-farnesyl diphosphate = a di-trans,poly-cis-polyprenyl diphosphate + n diphosphate [RHEA:53008]
Member: dolichyl-phosphate-mannose--protein mannosyltransferase (EC 2.4.1.109). Genes: PFLUV_G00077700 (A0A6A5EKK7)
  a di-trans,poly-cis-dolichyl beta-D-mannosyl phosphate + L-threonyl-[protein] = 3-O-(alpha-D-mannosyl)-L-threonyl-[protein] + a di-trans,poly-cis-dolichyl phosphate + H(+) [RHEA:53396]
  a di-trans,poly-cis-dolichyl beta-D-mannosyl phosphate + L-seryl-[protein] = 3-O-(alpha-D-mannosyl)-L-seryl-[protein] + a di-trans,poly-cis-dolichyl phosphate + H(+) [RHEA:17377]
Member: D-ribitol-5-phosphate cytidylyltransferase (EC 2.7.7.40). Genes: PFLUV_G00089900 (A0A6A5FIK2)
  D-ribose 5-phosphate + CTP + H(+) = CDP-D-ribose + diphosphate [RHEA:53872]
  D-ribitol 5-phosphate + CTP + H(+) = CDP-L-ribitol + diphosphate [RHEA:12456]
  D-ribulose 5-phosphate + CTP + H(+) = CDP-D-ribulose + diphosphate [RHEA:53612]
Member. Genes: PFLUV_G00106260 (A0A6A5ETF6)
  3-O-(alpha-D-mannosyl)-L-threonyl-[protein] + UDP-N-acetyl-alpha-D-glucosamine = 3-O-(N-acetyl-beta-D-glucosaminyl-(1->2)-alpha-D-mannosyl)-L-threonyl-[protein] + UDP + H(+) [RHEA:54128]
Member: 4-galactosyl-N-acetylglucosaminide 3-alpha-L-fucosyltransferase (EC 2.4.1.152). Genes: PFLUV_G00152680 (A0A6A5E081), PFLUV_G00231950 (A0A6A5EL45)
  an N-acetyl-alpha-neuraminyl-(2->3)-beta-D-galactosyl-(1->4)-N-acetyl-beta-D-glucosaminyl derivative + GDP-beta-L-fucose = an alpha-Neu5Ac-(2->3)-beta-D-Gal-(1->4)-[alpha-L-Fuc-(1->3)]-beta-D-GlcNAc derivative + GDP + H(+) [RHEA:56076]
  a beta-D-galactosyl-(1->4)-N-acetyl-beta-D-glucosaminyl derivative + GDP-beta-L-fucose = a beta-D-galactosyl-(1->4)-[alpha-L-fucosyl-(1->3)]-N-acetyl-beta-D-glucosaminyl derivative + GDP + H(+) [RHEA:14257]
  an alpha-Neu5Ac-(2->3)-beta-D-Gal-(1->4)-beta-D-GlcNAc-(1->3)-beta-D-Gal-(1->4)-beta-D-GlcNAc derivative + GDP-beta-L-fucose = an alpha-Neu5Ac-(2->3)-beta-D-Gal-(1->4)-beta-D-GlcNAc-(1->3)-beta-D-Gal-(1->4)-[alpha-L-Fuc-(1->3)]-beta-D-GlcNAc derivative + GDP + H(+) [RHEA:68044]
  a neolactoside nLc4Cer + GDP-beta-L-fucose = a neolactoside III(3)-alpha-Fuc-nLc4Cer + GDP + H(+) [RHEA:48376]
  beta-D-Gal-(1->4)-beta-D-GlcNAc-(1->3)-beta-D-Gal-(1->4)-D-Glc + GDP-beta-L-fucose = beta-D-Gal-(1->4)-[alpha-L-Fuc-(1->3)]-beta-D-GlcNAc-(1->3)-beta-D-Gal-(1->4)-D-Glc + GDP + H(+) [RHEA:77187]
  alpha-D-galactosyl-(1->3)-beta-D-galactosyl-(1->4)-N-acetyl-beta-D-glucosaminyl-(1->3)-beta-D-galactosyl-(1->4)-beta-D-glucosyl-(1<->1')-ceramide + GDP-beta-L-fucose = a neolactoside IV(3)-alpha-Gal,III(3)-alpha-Fuc-nLc4Cer + GDP + H(+) [RHEA:48380]
  alpha-N-glycoloylneuraminosyl-(2->3)-beta-D-galactosyl-(1->4)-N-acetyl-beta-D-glucosaminyl-(1->3)-beta-D-galactosyl-(1->4)-N-acetyl-beta-D-glucosaminyl-(1->3)-beta-D-galactosyl-(1->4)-beta-D-glucosyl-(1<->1')-ceramide + GDP-beta-L-fucose = alpha-N-glycoloylneuraminosyl-(2->3)-beta-D-galactosyl-(1->4)-N-acetyl-beta-D-glucosaminyl-(1->3)-beta-D-galactosyl-(1->4)-[alpha-L-fucosyl-(1->3)]-N-acetyl-beta-D-glucosaminyl-(1->3)-beta-D-galactosyl-(1->4)-beta-D-glucosyl-(1<->1')-ceramide + GDP + H(+) [RHEA:48388]
  an alpha-L-Fuc-(1->2)-beta-D-Gal-(1->4)-beta-D-GlcNAc derivative + GDP-beta-L-fucose = an alpha-L-Fuc-(1->2)-beta-D-Gal-(1->4)-[alpha-L-Fuc-(1->3)]-beta-D-GlcNAc derivative + GDP + H(+) [RHEA:77191]
Member: 4-galactosyl-N-acetylglucosaminide 3-alpha-L-fucosyltransferase (EC 2.4.1.152). Genes: PFLUV_G00152670 (A0A6A5EK42)
  an N-acetyl-alpha-neuraminyl-(2->3)-beta-D-galactosyl-(1->4)-N-acetyl-beta-D-glucosaminyl derivative + GDP-beta-L-fucose = an alpha-Neu5Ac-(2->3)-beta-D-Gal-(1->4)-[alpha-L-Fuc-(1->3)]-beta-D-GlcNAc derivative + GDP + H(+) [RHEA:56076]
  a beta-D-galactosyl-(1->4)-N-acetyl-beta-D-glucosaminyl derivative + GDP-beta-L-fucose = a beta-D-galactosyl-(1->4)-[alpha-L-fucosyl-(1->3)]-N-acetyl-beta-D-glucosaminyl derivative + GDP + H(+) [RHEA:14257]
  an alpha-Neu5Ac-(2->3)-beta-D-Gal-(1->4)-beta-D-GlcNAc-(1->3)-beta-D-Gal-(1->4)-beta-D-GlcNAc derivative + GDP-beta-L-fucose = an alpha-Neu5Ac-(2->3)-beta-D-Gal-(1->4)-beta-D-GlcNAc-(1->3)-beta-D-Gal-(1->4)-[alpha-L-Fuc-(1->3)]-beta-D-GlcNAc derivative + GDP + H(+) [RHEA:68044]
  a neolactoside nLc4Cer + GDP-beta-L-fucose = a neolactoside III(3)-alpha-Fuc-nLc4Cer + GDP + H(+) [RHEA:48376]
  beta-D-Gal-(1->4)-beta-D-GlcNAc-(1->3)-beta-D-Gal-(1->4)-D-Glc + GDP-beta-L-fucose = beta-D-Gal-(1->4)-[alpha-L-Fuc-(1->3)]-beta-D-GlcNAc-(1->3)-beta-D-Gal-(1->4)-D-Glc + GDP + H(+) [RHEA:77187]
  an alpha-L-Fuc-(1->2)-beta-D-Gal-(1->4)-beta-D-GlcNAc derivative + GDP-beta-L-fucose = an alpha-L-Fuc-(1->2)-beta-D-Gal-(1->4)-[alpha-L-Fuc-(1->3)]-beta-D-GlcNAc derivative + GDP + H(+) [RHEA:77191]
  alpha-D-galactosyl-(1->3)-beta-D-galactosyl-(1->4)-N-acetyl-beta-D-glucosaminyl-(1->3)-beta-D-galactosyl-(1->4)-beta-D-glucosyl-(1<->1')-ceramide + GDP-beta-L-fucose = a neolactoside IV(3)-alpha-Gal,III(3)-alpha-Fuc-nLc4Cer + GDP + H(+) [RHEA:48380]
  alpha-N-glycoloylneuraminosyl-(2->3)-beta-D-galactosyl-(1->4)-N-acetyl-beta-D-glucosaminyl-(1->3)-beta-D-galactosyl-(1->4)-N-acetyl-beta-D-glucosaminyl-(1->3)-beta-D-galactosyl-(1->4)-beta-D-glucosyl-(1<->1')-ceramide + GDP-beta-L-fucose = alpha-N-glycoloylneuraminosyl-(2->3)-beta-D-galactosyl-(1->4)-N-acetyl-beta-D-glucosaminyl-(1->3)-beta-D-galactosyl-(1->4)-[alpha-L-fucosyl-(1->3)]-N-acetyl-beta-D-glucosaminyl-(1->3)-beta-D-galactosyl-(1->4)-beta-D-glucosyl-(1<->1')-ceramide + GDP + H(+) [RHEA:48388]
Member. Genes: PFLUV_G00231740 (A0A6A5EFA9), PFLUV_G00145430 (A0A6A5EJY5)
  N(4)-(alpha-D-Man-(1->2)-alpha-D-Man-(1->2)-alpha-D-Man-(1->3)-[alpha-D-Man-(1->2)-alpha-D-Man-(1->3)-[alpha-D-Man-(1->2)-alpha-D-Man-(1->6)]-alpha-D-Man-(1->6)]-beta-D-Man-(1->4)-beta-D-GlcNAc-(1->4)-beta-D-GlcNAc)-L-asparaginyl-[protein] (N-glucan mannose isomer 9A1,2,3B1,2,3) + UDP-alpha-D-glucose = N(4)-(alpha-D-Glc-(1->3)-alpha-D-Man-(1->2)-alpha-D-Man-(1->2)-alpha-D-Man-(1->3)-[alpha-D-Man-(1->2)-alpha-D-Man-(1->3)-[alpha-D-Man-(1->2)-alpha-D-Man-(1->6)]-alpha-D-Man-(1->6)]-beta-D-Man-(1->4)-beta-D-GlcNAc-(1->4)-beta-D-GlcNAc)-L-asparaginyl-[protein] + UDP + H(+) [RHEA:61304]
Member: peptide-O-fucosyltransferase (EC 2.4.1.221). Genes: PFLUV_G00121120 (A0A6A5F6W4), PFLUV_G00062940 (A0A6A5FKJ8)
  L-seryl-[protein] + GDP-beta-L-fucose = 3-O-(alpha-L-fucosyl)-L-seryl-[protein] + GDP + H(+) [RHEA:63644]
  L-threonyl-[protein] + GDP-beta-L-fucose = 3-O-(alpha-L-fucosyl)-L-threonyl-[protein] + GDP + H(+) [RHEA:70491]
Member: polyprenal reductase (EC 1.3.1.94); 3-oxo-5alpha-steroid 4-dehydrogenase (NADP(+)) (EC 1.3.1.22). Genes: PFLUV_G00115050 (A0A6A5F3N6)
  a di-trans,poly-cis-dolichal + NADP(+) = a di-trans,poly-cis-polyprenal + NADPH + H(+) [RHEA:80727]
  androst-4-ene-3,17-dione + NADPH + H(+) = 5alpha-androstan-3,17-dione + NADP(+) [RHEA:50816]
  17beta-hydroxy-5alpha-androstan-3-one + NADP(+) = testosterone + NADPH + H(+) [RHEA:50820]
  a 3-oxo-5alpha-steroid + NADP(+) = a 3-oxo-Delta(4)-steroid + NADPH + H(+) [RHEA:54384]
Other members. Genes: PFLUV_G00263200 (A0A6A5DMM0), PFLUV_G00210090 (A0A6A5DSJ4), PFLUV_G00211540 (A0A6A5DSP4), PFLUV_G00186000 (A0A6A5DUJ0), PFLUV_G00186040 (A0A6A5DUX1), PFLUV_G00264100 (A0A6A5E0A5), PFLUV_G00144230 (A0A6A5E2I1), PFLUV_G00268470 (A0A6A5E9G8), PFLUV_G00186030 (A0A6A5EB81), PFLUV_G00192120 (A0A6A5ECK5), PFLUV_G00103720 (A0A6A5EDC7), PFLUV_G00103770 (A0A6A5EDJ5), PFLUV_G00144280 (A0A6A5EJJ0), PFLUV_G00155050 (A0A6A5EKQ4), PFLUV_G00198080 (A0A6A5EMR7), PFLUV_G00164970 (A0A6A5ENU6), PFLUV_G00130910 (A0A6A5EQR2), PFLUV_G00157220 (A0A6A5ERI2), PFLUV_G00155040 (A0A6A5ET19), PFLUV_G00121180 (A0A6A5EU65), PFLUV_G00147520 (A0A6A5EU81), PFLUV_G00033350 (A0A6A5EUD9), PFLUV_G00154330 (A0A6A5F2R0), PFLUV_G00084500 (A0A6A5F3P1), PFLUV_G00094840 (A0A6A5F4E7), PFLUV_G00119770 (A0A6A5F5U1), PFLUV_G00119780 (A0A6A5F6P1), PFLUV_G00061660 (A0A6A5F786), PFLUV_G00039350 (A0A6A5FBF0), PFLUV_G00040390 (A0A6A5FF40), PFLUV_G00101980 (A0A6A5FFI8), PFLUV_G00006830 (A0A6A5FM75), PFLUV_G00032160 (A0A6A5FN55), PFLUV_G00017540 (A0A6A5FR47)
